S-adenosyl-L-methionine biosynthesis in Flagellimonas nanhaiensis

Class: Amino-acid biosynthesis. Proteins placed by automatic annotation (unreviewed entries).

Sub-pathway: S-adenosyl-L-methionine from L-methionine
Step 1 of 1: methionine adenosyltransferase (EC 2.5.1.6). Genes: metK (DX873_14305, A0A371JNN0)
  L-methionine + ATP + H2O = S-adenosyl-L-methionine + phosphate + diphosphate [RHEA:21080]
